Fatty acid beta-oxidation in Pseudomonas borbori

Class: Lipid metabolism. Proteins placed by automatic annotation (unreviewed entries).

Member: enoyl-CoA hydratase (EC 4.2.1.17); 3-hydroxyacyl-CoA dehydrogenase (EC 1.1.1.35); 3-hydroxybutyryl-CoA epimerase (EC 5.1.2.3); Delta(3)-Delta(2)-enoyl-CoA isomerase (EC 5.3.3.8). Genes: fadB (SAMN05216190_102207, A0A1I5L2D6)
  a (3S)-3-hydroxyacyl-CoA = a (2E)-enoyl-CoA + H2O [RHEA:16105]
  a (3S)-3-hydroxyacyl-CoA + NAD(+) = a 3-oxoacyl-CoA + NADH + H(+) [RHEA:22432]
  a 4-saturated-(3S)-3-hydroxyacyl-CoA = a (3E)-enoyl-CoA + H2O [RHEA:20724]
  (3S)-3-hydroxybutanoyl-CoA = (3R)-3-hydroxybutanoyl-CoA [RHEA:21760]
  a (3E)-enoyl-CoA = a 4-saturated (2E)-enoyl-CoA [RHEA:45228]
  a (3Z)-enoyl-CoA = a 4-saturated (2E)-enoyl-CoA [RHEA:45900]
Member: long-chain-acyl-CoA dehydrogenase (EC 1.3.8.8); medium-chain acyl-CoA dehydrogenase (EC 1.3.8.7). Genes: SAMN05216190_10292 (A0A1I5KU82)
  a long-chain 2,3-saturated fatty acyl-CoA + oxidized [electron-transfer flavoprotein] + H(+) = a long-chain (2E)-enoyl-CoA + reduced [electron-transfer flavoprotein] [RHEA:17721]
  a medium-chain 2,3-saturated fatty acyl-CoA + oxidized [electron-transfer flavoprotein] + H(+) = a medium-chain (2E)-enoyl-CoA + reduced [electron-transfer flavoprotein] [RHEA:14477]
Member: acetyl-CoA C-acyltransferase (EC 2.3.1.16). Genes: fadA (SAMN05216190_102206, A0A1I5L2G0)
  an acyl-CoA + acetyl-CoA = a 3-oxoacyl-CoA + CoA [RHEA:21564]
Member: 3-hydroxyacyl-CoA dehydrogenase (EC 1.1.1.35). Genes: SAMN05216190_14121 (A0A1I5WMK3)
  a (3S)-3-hydroxyacyl-CoA + NAD(+) = a 3-oxoacyl-CoA + NADH + H(+) [RHEA:22432]
Other members. Genes: SAMN05216190_111109 (A0A1I5QTC8)
